A KEGG organism pathway
Organism: Thauera sp. GDN1 (Prokaryotes > Bacteria > Betaproteobacteria > Thauera)
Projected from a reference pathway through KEGG orthologs, so not all of it need apply to this organism.
Only part of this genome's gene assignments is listed here.

Reaction sequence 1
1. Pantothenate => D-4'-Phosphopantothenate. ATP + Pantothenate <=> ADP + D-4'-Phosphopantothenate (R03018, EC 2.7.1.33). Catalysed by type III pantothenate kinase: coaX (CKCBHOJB_00549).
2. D-4'-Phosphopantothenate => (R)-4'-Phosphopantothenoyl-L-cysteine. CTP + D-4'-Phosphopantothenate + L-Cysteine <=> CMP + Diphosphate + (R)-4'-Phosphopantothenoyl-L-cysteine (R04231, EC 6.3.2.5). Catalysed by phosphopantothenoylcysteine decarboxylase / phosphopantothenate---cysteine ligase: coaBC (CKCBHOJB_02876).
3. (R)-4'-Phosphopantothenoyl-L-cysteine => Pantetheine 4'-phosphate. (R)-4'-Phosphopantothenoyl-L-cysteine <=> Pantetheine 4'-phosphate + CO2 (R03269, EC 4.1.1.36). Catalysed by phosphopantothenoylcysteine decarboxylase / phosphopantothenate---cysteine ligase: coaBC.
4. Pantetheine 4'-phosphate <=> Dephospho-CoA. ATP + Pantetheine 4'-phosphate <=> Diphosphate + Dephospho-CoA (R03035, EC 2.7.7.3). Catalysed by pantetheine-phosphate adenylyltransferase: coaD (CKCBHOJB_00575).
5. Dephospho-CoA => CoA. ATP + Dephospho-CoA <=> ADP + CoA (R00130, EC 2.7.1.24). Catalysed by dephospho-CoA kinase: coaE (CKCBHOJB_00546).

Reaction sequence 2 (genes listed for only part of it)
1. L-Valine <=> 3-Methyl-2-oxobutanoic acid. L-Valine + 2-Oxoglutarate <=> 3-Methyl-2-oxobutanoic acid + L-Glutamate (R01214, EC 2.6.1.42). Catalysed by branched-chain amino acid aminotransferase: ilvE (CKCBHOJB_02927).
2. 3-Methyl-2-oxobutanoic acid => 2-Dehydropantoate. 5,10-Methylenetetrahydrofolate + 3-Methyl-2-oxobutanoic acid + H2O <=> Tetrahydrofolate + 2-Dehydropantoate (R01226, EC 2.1.2.11). Catalysed by 3-methyl-2-oxobutanoate hydroxymethyltransferase: panB (CKCBHOJB_02489).
3. 2-Dehydropantoate <=> (R)-Pantoate. (R)-Pantoate + NADP+ <=> 2-Dehydropantoate + NADPH + H+ (R02472, EC 1.1.1.169). Catalysed by 2-dehydropantoate 2-reductase: panE (CKCBHOJB_02632).
4. New starting compound: L-Aspartate => beta-Alanine. Reaction R00489.
5. (R)-Pantoate + beta-Alanine => Pantothenate. ATP + (R)-Pantoate + beta-Alanine <=> AMP + Diphosphate + Pantothenate (R02473, EC 6.3.2.1). Catalysed by pantoate--beta-alanine ligase: panC (CKCBHOJB_02490).

Further reactions
  CoA + Apo-[acyl-carrier protein] => Acyl-carrier protein + Adenosine 3',5'-bisphosphate. CoA + Apo-[acyl-carrier protein] <=> Adenosine 3',5'-bisphosphate + Acyl-carrier protein (R01625, EC 2.7.8.7). Catalysed by holo-[acyl-carrier protein] synthase: acpS (CKCBHOJB_01871).
  Acyl-carrier protein => Pantetheine 4'-phosphate + Apo-[acyl-carrier protein]. Acyl-carrier protein + H2O <=> Pantetheine 4'-phosphate + Apo-[acyl-carrier protein] (R01623, EC 3.1.4.14). Catalysed by acyl carrier protein phosphodiesterase: acpH (CKCBHOJB_01606).
  Pyruvate => (S)-2-Acetolactate. (S)-2-Acetolactate + CO2 <=> 2 Pyruvate (R00226, EC 2.2.1.6). Catalysed by acetolactate synthase I/II/III large subunit: ilvB (CKCBHOJB_01274), ilvI (CKCBHOJB_02496); acetolactate synthase I/III small subunit: ilvN (CKCBHOJB_01275), ilvH (CKCBHOJB_02497).
  (S)-2-Acetolactate => (R)-2,3-Dihydroxy-3-methylbutanoate. (R)-2,3-Dihydroxy-3-methylbutanoate + NADP+ <=> (S)-2-Acetolactate + NADPH + H+ (R04439, EC 1.1.1.86). Catalysed by ketol-acid reductoisomerase: ilvC (CKCBHOJB_02498).
  (R)-2,3-Dihydroxy-3-methylbutanoate => 3-Methyl-2-oxobutanoic acid. (R)-2,3-Dihydroxy-3-methylbutanoate <=> 3-Methyl-2-oxobutanoic acid + H2O (R04441, EC 4.2.1.9). Catalysed by dihydroxy-acid dehydratase: ilvD (CKCBHOJB_00845).
  Pantetheine => Pantetheine 4'-phosphate. ATP + Pantetheine <=> ADP + Pantetheine 4'-phosphate (R02971, EC 2.7.1.33). Catalysed by type III pantothenate kinase: coaX.
  N-((R)-Pantothenoyl)-L-cysteine => (R)-4'-Phosphopantothenoyl-L-cysteine. ATP + N-((R)-Pantothenoyl)-L-cysteine <=> ADP + (R)-4'-Phosphopantothenoyl-L-cysteine (R04391, EC 2.7.1.33). Catalysed by type III pantothenate kinase: coaX.

The pathway described above: Pantothenate and CoA biosynthesis - Thauera sp. GDN1
KEGG pathway thag00770
Class: Metabolism > Metabolism of cofactors and vitamins

Modules complete in this genome
  Valine/isoleucine biosynthesis, pyruvate => valine / 2-oxobutanoate => isoleucine (M00019)
  Coenzyme A biosynthesis, pantothenate => CoA (M00120)
